N-acetylneuraminate degradation in Alitibacter langaaensis DSM 22999

Class: Amino-sugar metabolism. Proteins placed by automatic annotation (unreviewed entries).

Sub-pathway: D-fructose 6-phosphate from N-acetylneuraminate
Step 5 of 5: glucosamine-6-phosphate deaminase (EC 3.5.99.6). Genes: nagB (C8D76_10467, A0A2U0T8D1)
  alpha-D-glucosamine 6-phosphate + H2O = beta-D-fructose 6-phosphate + NH4(+) [RHEA:12172]
